MapMan bin: Protein modification > lipidation > glycophosphatidylinositol (GPI) anchor addition > GPI pre-assembly > phosphodiesterase (PIG-O)
Species: Setaria italica
Database: MapMan bin assignment (PLAZA 5.0)
Identifier: 18.3.4.1.8
Parent bin: Protein modification > lipidation > glycophosphatidylinositol (GPI) anchor addition > GPI pre-assembly

Genes assigned to this bin (1):
- Seita.5G060000
